Methane metabolism - Staphylococcus aureus subsp. aureus Newman
KEGG pathway sae00680
Organism: Staphylococcus aureus subsp. aureus Newman (Prokaryotes > Bacteria > Bacilli > Staphylococcus)
The steps and any description are KEGG's general ones. This genome's genes are matched to them by orthology.
Class: Metabolism > Energy metabolism

## Formaldehyde assimilation, ribulose monophosphate pathway (module M00345, complete in this genome)
1. D-Ribulose 5-phosphate + Formaldehyde <=> D-arabino-Hex-3-ulose 6-phosphate (R05338, EC 4.1.2.43). Catalysed by 3-hexulose-6-phosphate synthase: NWMN_0533.
2. D-arabino-Hex-3-ulose 6-phosphate <=> D-Fructose 6-phosphate (R05339, EC 5.3.1.27). Catalysed by 6-phospho-3-hexuloisomerase: NWMN_0534.
3. D-Fructose 6-phosphate => D-Fructose 1,6-bisphosphate. ATP + D-Fructose 6-phosphate <=> ADP + D-Fructose 1,6-bisphosphate (R00756, EC 2.7.1.11). Catalysed by 6-phosphofructokinase 1: pfk (NWMN_1593).
4. D-Fructose 1,6-bisphosphate <=> D-Glyceraldehyde 3-phosphate. D-Fructose 1,6-bisphosphate <=> Glycerone phosphate + D-Glyceraldehyde 3-phosphate (R01068, EC 4.1.2.13). Catalysed by fructose-bisphosphate aldolase, class I: NWMN_2503; fructose-bisphosphate aldolase, class II: fbaA (NWMN_2029).

## Further reactions
- Glycine => L-Serine. 5,10-Methylenetetrahydrofolate + Glycine + H2O <=> Tetrahydrofolate + L-Serine (R00945, EC 2.1.2.1). Catalysed by glycine hydroxymethyltransferase: glyA (NWMN_2017).
- 2-Phospho-D-glycerate <=> Phosphoenolpyruvate. 2-Phospho-D-glycerate <=> Phosphoenolpyruvate + H2O (R00658, EC 4.2.1.11). Catalysed by enolase 1/2/3: eno (NWMN_0745).
- Acetate <=> Acetyl phosphate. ATP + Acetate <=> ADP + Acetyl phosphate (R00315, EC 2.7.2.1). Catalysed by acetate kinase: ackA (NWMN_1605).
- Acetyl phosphate <=> Acetyl-CoA. Acetyl-CoA + Orthophosphate <=> CoA + Acetyl phosphate (R00230, EC 2.3.1.8). Catalysed by phosphate acetyltransferase: pta (NWMN_0551).
- Acetate <=> Acetyl-CoA. ATP + Acetate + CoA <=> AMP + Diphosphate + Acetyl-CoA (R00235, EC 6.2.1.1). Catalysed by acetyl-CoA synthetase: acs (NWMN_1626), NWMN_2506.
- D-Fructose 1,6-bisphosphate => D-Fructose 6-phosphate. D-Fructose 1,6-bisphosphate + H2O <=> D-Fructose 6-phosphate + Orthophosphate (R00762, EC 3.1.3.11). Catalysed by fructose-1,6-bisphosphatase III: fbp (NWMN_2414).
- 3-Phospho-D-glycerate => 3-Phosphonooxypyruvate. 3-Phospho-D-glycerate + NAD+ <=> 3-Phosphonooxypyruvate + NADH + H+ (R01513, EC 1.1.1.95). Catalysed by D-3-phosphoglycerate dehydrogenase / 2-oxoglutarate reductase: serA (NWMN_1617).
- L-Serine => 5,10-Methylenetetrahydromethanopterin. L-Serine + 5,6,7,8-Tetrahydromethanopterin <=> 5,10-Methylenetetrahydromethanopterin + Glycine + H2O (R09099, EC 2.1.2.1). Catalysed by glycine hydroxymethyltransferase: glyA.
- 2-Phospho-D-glycerate <=> 3-Phospho-D-glycerate (R01518, EC 5.4.2.11, 5.4.2.12). Catalysed by 2,3-bisphosphoglycerate-dependent phosphoglycerate mutase: NWMN_0367, gpmA (NWMN_2315); 2,3-bisphosphoglycerate-independent phosphoglycerate mutase: pgm (NWMN_0744).
- Formate => CO2. Formate + NAD+ <=> H+ + CO2 + NADH (R00519, EC 1.17.1.9). Catalysed by formate dehydrogenase: NWMN_0121; formate dehydrogenase major subunit: NWMN_2210.

## Modules complete in this genome
- Formaldehyde assimilation, ribulose monophosphate pathway (M00345)
